Receptor: cd44
Organism: Xenopus tropicalis

Ligands in cell-cell communication lists:
- LOC116408190: listed by ConnectomeDB2025; inferred from the human pair; PMID 32894219
- bgn: listed by ConnectomeDB2025; inferred from the human pair; PMID 30712922
- c1qa: listed by ConnectomeDB2025; inferred from the human pair; PMID 32894219
- c1qc: listed by ConnectomeDB2025; inferred from the human pair; PMID 32894219
- col14a1: listed by ConnectomeDB2025; inferred from the human pair; PMID 8986622
- col1a1: listed by ConnectomeDB2025; inferred from the human pair; PMID 1730778
- col1a2: listed by ConnectomeDB2025; inferred from the human pair; PMID 1730778
- dmp1: listed by ConnectomeDB2025; inferred from the human pair; PMID 11825898
- fgf1: listed by ConnectomeDB2025; inferred from the human pair; PMID 29812912
- fgf2: listed by ConnectomeDB2025; inferred from the human pair; PMID 7532176
- fn1: listed by ConnectomeDB2025; inferred from the human pair; PMID 1730778
- gpnmb: listed by ConnectomeDB2025; inferred from the human pair; PMID 29519253
- hbegf: listed by ConnectomeDB2025; inferred from the human pair; PMID 7532176
- hgf: listed by ConnectomeDB2025; inferred from the human pair; PMID 10037743, 26181364
- lama5: listed by ConnectomeDB2025; inferred from the human pair; PMID 15256450
- lgals9: listed by ConnectomeDB2025; inferred from the human pair; PMID 25065622
- madcam1: listed by ConnectomeDB2025; inferred from the human pair; PMID 2474557
- mmp7: listed by ConnectomeDB2025; inferred from the human pair; PMID 11825873
- mmp9.2: listed by ConnectomeDB2025; inferred from the human pair; PMID 10652271
- prg4: listed by ConnectomeDB2025; inferred from the human pair; PMID 25708025
- prss12: listed by ConnectomeDB2025; inferred from the human pair; PMID 37820034
- selp: listed by ConnectomeDB2025; inferred from the human pair; PMID 26124272
- vcan: listed by ConnectomeDB2025; inferred from the human pair; PMID 10950950
- vegfa: listed by ConnectomeDB2025; inferred from the human pair; PMID 26181364, 27834687
- vim: listed by ConnectomeDB2025; inferred from the human pair; PMID 22216242